Metabolism of xenobiotics by cytochrome P450 - Harmonia axyridis (harlequin ladybird)
KEGG pathway haxr00980
Organism: Harmonia axyridis (harlequin ladybird) (Eukaryotes > Animals > Insects > Coleoptera)
Derived from the reference map by orthology, which does not show that the pathway is active here.
Only part of this genome's gene assignments is listed here.
Class: Metabolism > Xenobiotics biodegradation and metabolism

Reactions
(1R,2S)-Naphthalene 1,2-oxide => (1R)-Hydroxy-(2R)-glutathionyl-1,2-dihydronaphthalene. (1R,2S)-Naphthalene 1,2-oxide + Glutathione <=> (1R)-Hydroxy-(2R)-glutathionyl-1,2-dihydronaphthalene (R07002, EC 2.5.1.18). Catalysed by prostaglandin-H2 D-isomerase / glutathione transferase: GstS1 (123672189).
1,2-Dihydronaphthalene-1,2-diol => Naphthalene-1,2-diol. 1,2-Dihydronaphthalene-1,2-diol + NADP+ <=> Naphthalene-1,2-diol + NADPH + H+ (R07015, EC 1.3.1.20). Catalysed by dihydrodiol dehydrogenase / D-xylose 1-dehydrogenase (NADP): 123673037.
(1S,2R)-Naphthalene 1,2-oxide => (1R)-Glutathionyl-(2R)-hydroxy-1,2-dihydronaphthalene. (1S,2R)-Naphthalene 1,2-oxide + Glutathione <=> (1R)-Glutathionyl-(2R)-hydroxy-1,2-dihydronaphthalene (R07003, EC 2.5.1.18). Catalysed by prostaglandin-H2 D-isomerase / glutathione transferase: GstS1.
(1S,2R)-Naphthalene 1,2-oxide => (1S)-Hydroxy-(2S)-glutathionyl-1,2-dihydronaphthalene. (1S,2R)-Naphthalene 1,2-oxide + Glutathione <=> (1S)-Hydroxy-(2S)-glutathionyl-1,2-dihydronaphthalene (R07004, EC 2.5.1.18). Catalysed by prostaglandin-H2 D-isomerase / glutathione transferase: GstS1.
1-Nitronaphthalene-7,8-oxide => 1-Nitro-7-hydroxy-8-glutathionyl-7,8-dihydronaphthalene. 1-Nitronaphthalene-7,8-oxide + Glutathione <=> 1-Nitro-7-hydroxy-8-glutathionyl-7,8-dihydronaphthalene (R07023, EC 2.5.1.18). Catalysed by prostaglandin-H2 D-isomerase / glutathione transferase: GstS1.
1-Nitronaphthalene-7,8-oxide => 1-Nitro-7-glutathionyl-8-hydroxy-7,8-dihydronaphthalene. 1-Nitronaphthalene-7,8-oxide + Glutathione <=> 1-Nitro-7-glutathionyl-8-hydroxy-7,8-dihydronaphthalene (R07024, EC 2.5.1.18). Catalysed by prostaglandin-H2 D-isomerase / glutathione transferase: GstS1.
1-Nitronaphthalene-5,6-oxide => 1-Nitro-5-hydroxy-6-glutathionyl-5,6-dihydronaphthalene. 1-Nitronaphthalene-5,6-oxide + Glutathione <=> 1-Nitro-5-hydroxy-6-glutathionyl-5,6-dihydronaphthalene (R07025, EC 2.5.1.18). Catalysed by prostaglandin-H2 D-isomerase / glutathione transferase: GstS1.
1-Nitronaphthalene-5,6-oxide => 1-Nitro-5-glutathionyl-6-hydroxy-5,6-dihydronaphthalene. 1-Nitronaphthalene-5,6-oxide + Glutathione <=> 1-Nitro-5-glutathionyl-6-hydroxy-5,6-dihydronaphthalene (R07026, EC 2.5.1.18). Catalysed by prostaglandin-H2 D-isomerase / glutathione transferase: GstS1.
Bromobenzene-3,4-oxide => 3,4-Dihydro-3-hydroxy-4-S-glutathionyl bromobenzene. Bromobenzene-3,4-oxide + Glutathione <=> 3,4-Dihydro-3-hydroxy-4-S-glutathionyl bromobenzene (R07069, EC 2.5.1.18). Catalysed by prostaglandin-H2 D-isomerase / glutathione transferase: GstS1.
Bromobenzene-2,3-oxide => 2,3-Dihydro-2-S-glutathionyl-3-hydroxy bromobenzene. Bromobenzene-2,3-oxide + Glutathione <=> 2,3-Dihydro-2-S-glutathionyl-3-hydroxy bromobenzene (R07070, EC 2.5.1.18). Catalysed by prostaglandin-H2 D-isomerase / glutathione transferase: GstS1.
Benzo[a]pyrene-7,8-dihydrodiol => 7,8-Dihydro-7-hydroxy-8-S-glutathionyl-benzo[a]pyrene. Benzo[a]pyrene-7,8-dihydrodiol + Glutathione <=> 7,8-Dihydro-7-hydroxy-8-S-glutathionyl-benzo[a]pyrene + H2O (R07084, EC 2.5.1.18). Catalysed by prostaglandin-H2 D-isomerase / glutathione transferase: GstS1.
Benzo[a]pyrene-4,5-oxide => 4,5-Dihydro-4-hydroxy-5-S-glutathionyl-benzo[a]pyrene. Benzo[a]pyrene-4,5-oxide + Glutathione <=> 4,5-Dihydro-4-hydroxy-5-S-glutathionyl-benzo[a]pyrene (R07083, EC 2.5.1.18). Catalysed by prostaglandin-H2 D-isomerase / glutathione transferase: GstS1.
2,2-Dichloroacetaldehyde => S-(2,2-Dichloro-1-hydroxy)ethyl glutathione. 2,2-Dichloroacetaldehyde + Glutathione <=> S-(2,2-Dichloro-1-hydroxy)ethyl glutathione (R07091, EC 2.5.1.18). Catalysed by prostaglandin-H2 D-isomerase / glutathione transferase: GstS1.
1,1-Dichloroethylene epoxide => 2-(S-Glutathionyl)acetyl chloride. 1,1-Dichloroethylene epoxide + Glutathione <=> 2-(S-Glutathionyl)acetyl chloride + Hydrochloric acid (R07092, EC 2.5.1.18). Catalysed by prostaglandin-H2 D-isomerase / glutathione transferase: GstS1.
2-(S-Glutathionyl)acetyl chloride => 2-(S-Glutathionyl)acetyl glutathione. 2-(S-Glutathionyl)acetyl chloride + Glutathione <=> 2-(S-Glutathionyl)acetyl glutathione + Hydrochloric acid (R07094, EC 2.5.1.18). Catalysed by prostaglandin-H2 D-isomerase / glutathione transferase: GstS1.
Chloroacetyl chloride => S-(2-Chloroacetyl)glutathione. Chloroacetyl chloride + Glutathione <=> S-(2-Chloroacetyl)glutathione + Hydrochloric acid (R07093, EC 2.5.1.18). Catalysed by prostaglandin-H2 D-isomerase / glutathione transferase: GstS1.
Chloral hydrate => Trichloroacetate. Chloral hydrate + NAD+ <=> Trichloroacetate + NADH + H+ (R07104, EC 1.2.1.5). Catalysed by aldehyde dehydrogenase (NAD(P)+): 123682975.
Chloral hydrate => Trichloroethanol. Chloral hydrate + NADH + H+ <=> Trichloroethanol + NAD+ + H2O (R07105, EC 1.1.1.1). Catalysed by S-(hydroxymethyl)glutathione dehydrogenase / alcohol dehydrogenase: Fdh (123672735).
Trichloroethanol <=> Trichloroethanol glucuronide. Trichloroethanol + UDP-glucuronate <=> Trichloroethanol glucuronide + UDP (R07106, EC 2.4.1.17). Catalysed by glucuronosyltransferase: 123672869, 123677689, 123681002, 123685096, 123685439, 123688789.
Trichloroethene => S-(1,2-Dichlorovinyl)glutathione. Trichloroethene + Glutathione <=> S-(1,2-Dichlorovinyl)glutathione + Hydrochloric acid (R07100, EC 2.5.1.18). Catalysed by prostaglandin-H2 D-isomerase / glutathione transferase: GstS1.
2-Bromoacetaldehyde => S-(Formylmethyl)glutathione. 2-Bromoacetaldehyde + Glutathione <=> S-(Formylmethyl)glutathione + Hydrobromic acid (R07116, EC 2.5.1.18). Catalysed by prostaglandin-H2 D-isomerase / glutathione transferase: GstS1.
1,2-Dibromoethane => Glutathione episulfonium ion. 1,2-Dibromoethane + Glutathione + H+ <=> Glutathione episulfonium ion + 2 Hydrobromic acid (R07113, EC 2.5.1.18). Catalysed by prostaglandin-H2 D-isomerase / glutathione transferase: GstS1.
Aflatoxin B1-exo-8,9-epoxide => Aflatoxin B1exo-8,9-epoxide-GSH. Aflatoxin B1-exo-8,9-epoxide + Glutathione <=> Aflatoxin B1exo-8,9-epoxide-GSH (R09409, EC 2.5.1.18). Catalysed by prostaglandin-H2 D-isomerase / glutathione transferase: GstS1.
4-(N-Nitrosomethylamino)-1-(3-pyridyl)-1-butanone => 4-(Methylnitrosamino)-1-(3-pyridyl)-1-butanol. 4-(N-Nitrosomethylamino)-1-(3-pyridyl)-1-butanone + NADPH + H+ <=> 4-(Methylnitrosamino)-1-(3-pyridyl)-1-butanol + NADP+ (R09420, EC 1.1.1.184). Catalysed by carbonyl reductase 1: 123674559.
Links 4-(Methylnitrosamino)-1-(3-pyridyl)-1-butanol and 4-(Methylnitrosamino)-1-(3-pyridyl)-1-butanol glucuronide. 4-(Methylnitrosamino)-1-(3-pyridyl)-1-butanol + UDP-glucuronate <=> 4-(Methylnitrosamino)-1-(3-pyridyl)-1-butanol glucuronide + UDP (R09426, EC 2.4.1.17). Catalysed by glucuronosyltransferase: 123672869, 123677689, 123681002, 123685096, 123685439, 123688789.
Links 4-(Methylnitrosamino)-1-(3-pyridyl)-1-butanol and NNAL-N-glucuronide. 4-(Methylnitrosamino)-1-(3-pyridyl)-1-butanol + UDP-glucuronate <=> NNAL-N-glucuronide + UDP (R09427, EC 2.4.1.17). Catalysed by glucuronosyltransferase: 123672869, 123677689, 123681002, 123685096, 123685439, 123688789.
